Organism: Hymenobacter oligotrophus. Proteins placed by automatic annotation (unreviewed entries).

Sub-pathway: menaquinol from 1,4-dihydroxy-2-naphthoate
Step 1 of 2: 1,4-dihydroxy-2-naphthoate polyprenyltransferase (EC 2.5.1.74). Genes: menA (D3Y59_01255, A0A3B7RCT5)
  an all-trans-polyprenyl diphosphate + 1,4-dihydroxy-2-naphthoate + H(+) = a 2-demethylmenaquinol + CO2 + diphosphate [RHEA:26478]
Step 2 of 2: demethylmenaquinone methyltransferase (EC 2.1.1.163). Genes: ubiE (D3Y59_05545, A0A3B7QY97)
  a 2-demethylmenaquinol + S-adenosyl-L-methionine = a menaquinol + S-adenosyl-L-homocysteine + H(+) [RHEA:42640]

Not placed at a step:
Member: 2-succinyl-5-enolpyruvyl-6-hydroxy-3-cyclohexene-1-carboxylic-acid synthase (EC 2.2.1.9). Genes: menD (D3Y59_01590, A0A3B7QX89)
  isochorismate + 2-oxoglutarate + H(+) = 5-enolpyruvoyl-6-hydroxy-2-succinyl-cyclohex-3-ene-1-carboxylate + CO2 [RHEA:25593]
Member: 1,4-dihydroxy-2-naphthoyl-CoA synthase (EC 4.1.3.36). Genes: menB (D3Y59_01585, A0A3B7QX04)
  2-succinylbenzoyl-CoA + H(+) = 1,4-dihydroxy-2-naphthoyl-CoA + H2O [RHEA:26562]

Pathway: menaquinone biosynthesis (quinol/quinone metabolism) in Hymenobacter oligotrophus.
